Pathway: beta-Alanine metabolism - Anser brachyrhynchus (Pink-footed goose)
KEGG pathway abrc00410
Organism: Anser brachyrhynchus (Pink-footed goose)
Projected from a reference pathway through KEGG orthologs, so not all of it need apply to this organism.
Only part of this genome's gene assignments is listed here.
Class: Metabolism > Metabolism of other amino acids

[Malonate semialdehyde pathway, propanoyl-CoA => acetyl-CoA (module M00013, partly present)]
1) Propanoyl-CoA <=> Propenoyl-CoA. Propanoyl-CoA + Oxygen <=> Propenoyl-CoA + Hydrogen peroxide (R12356, EC 1.3.3.6). Catalysed by acyl-CoA oxidase: ACOX1 (308179959), ACOX3 (308194324).
2) Propenoyl-CoA <=> 3-Hydroxypropionyl-CoA. 3-Hydroxypropionyl-CoA <=> Propenoyl-CoA + H2O (R03045, EC 4.2.1.17). Catalysed by enoyl-CoA hydratase: ECHS1 (308197691); enoyl-CoA hydratase / 3-hydroxyacyl-CoA dehydrogenase / 3,2-trans-enoyl-CoA isomerase: EHHADH (308199659); enoyl-CoA hydratase / long-chain 3-hydroxyacyl-CoA dehydrogenase: HADHA (308191620).
3) 3-Hydroxypropionyl-CoA <=> 3-Hydroxypropanoate. 3-Hydroxypropanoate + CoA <=> 3-Hydroxypropionyl-CoA + H2O (R03158, EC 3.1.2.4). Catalysed by 3-hydroxyisobutyryl-CoA hydrolase: HIBCH (308197792).
4) 3-Hydroxypropanoate <=> 3-Oxopropanoate. Reaction R01608.
5) 3-Oxopropanoate => Acetyl-CoA. Reaction R00705 or R00706.

[Further reactions]
* Carnosine => beta-Alanine + L-Histidine. Carnosine + H2O <=> beta-Alanine + L-Histidine (R01166, EC 3.4.13.20). Catalysed by beta-Ala-His dipeptidase: CNDP1 (308190122).
* beta-Alanyl-N(pi)-methyl-L-histidine => beta-Alanine. beta-Alanyl-N(pi)-methyl-L-histidine + H2O <=> beta-Alanine + N(pi)-Methyl-L-histidine (R03288, EC 3.4.13.20). Catalysed by beta-Ala-His dipeptidase: CNDP1.
* L-Aspartate => beta-Alanine. L-Aspartate <=> beta-Alanine + CO2 (R00489, EC 4.1.1.15). Catalysed by glutamate decarboxylase: GAD2 (308191159), GAD1 (308198497).
* Malonyl-CoA => Acetyl-CoA. Malonyl-CoA <=> Acetyl-CoA + CO2 (R00233, EC 4.1.1.9). Catalysed by malonyl-CoA decarboxylase: MLYCD (308176300).
* 3-Ureidopropionate <=> beta-Alanine. 3-Ureidopropionate + H2O <=> beta-Alanine + CO2 + Ammonia (R00905, EC 3.5.1.6). Catalysed by beta-ureidopropionase: UPB1 (308179614).
* 3-Aminopropanal => beta-Alanine. 3-Aminopropanal + NAD+ + H2O <=> beta-Alanine + NADH + H+ (R00904, EC 1.2.1.3). Catalysed by aldehyde dehydrogenase family 9 member A1: ALDH9A1 (308198847).
* 4-Aminobutyraldehyde => 4-Aminobutanoate. 4-Aminobutyraldehyde + NAD+ + H2O <=> 4-Aminobutanoate + NADH + H+ (R02549, EC 1.2.1.3). Catalysed by aldehyde dehydrogenase family 9 member A1: ALDH9A1.
